Organism: Micromonas pusilla CCMP1545. Proteins placed by automatic annotation (unreviewed entries).

Member: 3-oxoacyl-[acyl-carrier-protein] reductase (EC 1.1.1.100). Genes: MICPUCDRAFT_55323 (C1MKF9)
  a (3R)-hydroxyacyl-[ACP] + NADP(+) = a 3-oxoacyl-[ACP] + NADPH + H(+) [RHEA:17397]
Member: very-long-chain (3R)-3-hydroxyacyl-CoA dehydratase (EC 4.2.1.134). Genes: MICPUCDRAFT_58952 (C1MUW0), MICPUCDRAFT_44656 (C1MZP9)
  a very-long-chain (3R)-3-hydroxyacyl-CoA = a very-long-chain (2E)-enoyl-CoA + H2O [RHEA:45812]

Pathway: fatty acid biosynthesis (lipid metabolism) in Micromonas pusilla CCMP1545.
